Ribosome biogenesis in eukaryotes - Molothrus aeneus (bronzed cowbird)
KEGG pathway maen03008
Organism: Molothrus aeneus (bronzed cowbird) (Eukaryotes > Animals > Birds > Passeriformes)
Projected from a reference pathway through KEGG orthologs, so not all of it need apply to this organism.
Only part of this genome's gene assignments is listed here.
Class: Genetic Information Processing > Translation

Genes:
CSNK2B (136570234): casein kinase II subunit beta [K03115]
POP5 (136564451): ribonuclease P/MRP protein subunit POP5 [K03537; EC 3.1.26.5]
POP4 (136561206): ribonuclease P protein subunit POP4 [K03538; EC 3.1.26.5]
DROSHA (136562518): ribonuclease III [K03685; EC 3.1.26.3]
GTPBP4 (136562024): nucleolar GTP-binding protein [K06943]
RIOK1 (136562086): RIO kinase 1 [K07178; EC 2.7.11.1]
RIOK2 (136569498): RIO kinase 2 [K07179; EC 2.7.11.1]
NMD3 (136560585): 60S ribosomal export protein NMD3 [K07562]
NHP2 (136562925): H/ACA ribonucleoprotein complex subunit 2 [K11129]
NOB1 (136561413): RNA-binding protein NOB1 [K11883]
XRN2 (136554253): 5'-3' exoribonuclease 2 [K12619; EC 3.1.13.-]
SNU13 (136556527): U4/U6 small nuclear ribonucleoprotein SNU13 [K12845]
NXT2 (136562652): NTF2-related export protein 1/2 [K14285]
XPO1 (136554205): exportin-1 [K14290]
RPP25 (136562159): ribonucleases P/MRP protein subunit RPP25 [K14525; EC 3.1.26.5]
RPP25L (136569014): ribonucleases P/MRP protein subunit RPP25 [K14525; EC 3.1.26.5]
EFL1 (136562275): ribosome assembly protein 1 [K14536; EC 3.6.5.-]
GNL2 (136565828): nuclear GTP-binding protein [K14537]
LSG1 (136560607): large subunit GTPase 1 [K14539; EC 3.6.1.-]
NOL6 (136568957): U3 small nucleolar RNA-associated protein 22 [K14544]
RRP7A (136557293): ribosomal RNA-processing protein 7 [K14545]
WDR43 (136555203): U3 small nucleolar RNA-associated protein 5 [K14546]
UTP15 (136568821): U3 small nucleolar RNA-associated protein 15 [K14549]
WDR75 (136558910): NET1-associated nuclear protein 1 (U3 small nucleolar RNA-associated protein 17) [K14552]
UTP18 (136566520): U3 small nucleolar RNA-associated protein 18 [K14553]
WDR36 (136568764): U3 small nucleolar RNA-associated protein 21 [K14554]
WDR3 (136571617): U3 small nucleolar RNA-associated protein 12 [K14556]
136562365: U3 small nucleolar RNA-associated protein MPP10 [K14559]
IMP3 (136555055): U3 small nucleolar ribonucleoprotein protein IMP3 [K14560]
NOP56 (136555806): nucleolar protein 56 [K14564]
FCF1 (136557758): U3 small nucleolar RNA-associated protein 24 [K14566]
REXO5 (136563639): RNA exonuclease [K14570; EC 3.1.-.-]
REXO1 (136566930): RNA exonuclease [K14570; EC 3.1.-.-]
NVL (136554350): ribosome biogenesis ATPase [K14571]
SBDS (136565113): ribosome maturation protein SDO1 [K14574]
AFG2A (136555331): ATPase family gene 2 protein homolog A [K14575]
AK6 (136568853): adenylate kinase [K18532; EC 2.7.4.3]
